# Cholinergic synapse - Colobus angolensis palliatus (Angola colobus)
KEGG pathway cang04725
Organism: Colobus angolensis palliatus (Angola colobus) (Eukaryotes > Animals > Mammals > Primates)
The steps and any description are KEGG's general ones. This genome's genes are matched to them by orthology.
Class: Organismal Systems > Nervous system

## Interactions and regulation (reference wiring, genes placed by orthology)
  Key: -> activation, -| inhibition, => induced expression, =| repressed expression, --- binding, -+- dissociation, ..> indirect effect, -/- lost interaction, ... state change.
  Calcium cation -> PRKCA/PRKCB/PRKCG
  Acetylcholine -> CHRM2; CHRM4; CHRNA7; CHRM1/CHRM3/CHRM5; CHRM5; CHRM3; CHRM1; CHRNA7 group (CHRNA7, CHRNA4, CHRNB2, CHRNA3, CHRNB4, CHRNA6)
  CHRM2 -> GNAI1 group (GNAI1, GNAI2, GNAI3, GNAO1, GNB1, GNB2, GNB3, GNB5, GNG2, GNG3, GNG5, GNG11, GNG12, GNGT1, GNGT2, 105523712 [GNB4], 105520803 [GNG12])
  GNAI1 group -| CACNA1A/CACNA1B
  CHRM4 -> GNAI1 group
  CHRM1 -> GNAQ/GNA11
  GNAQ/GNA11 -> PLCB2 group (PLCB2, PLCB1, PLCB3, PLCB4)
  PLCB2 group -> D-myo-Inositol 1,4,5-trisphosphate; Diacylglycerol
  Diacylglycerol -> PRKCA/PRKCB/PRKCG
  D-myo-Inositol 1,4,5-trisphosphate -> ITPR1/ITPR2/ITPR3
  CHRM3 -> GNAQ/GNA11
  CHRM5 -> GNAQ/GNA11
  GNAI1 group -> KCNJ3/KCNJ6; PIK3CG/PIK3R5/PIK3R6
  GNAI1 group -| ADCY1 group (ADCY1, ADCY2, ADCY3, ADCY4, ADCY5, ADCY6, ADCY7, ADCY8, ADCY9)
  PIK3CG/PIK3R5/PIK3R6 -> HRAS group (HRAS, KRAS, NRAS, 105504520 [NRAS]) (indirect effect)
  HRAS group -> MAP2K1 (indirect effect)
  MAP2K1 -> MAPK3/MAPK1 (phosphorylation)
  MAPK3/MAPK1 -> FOS
  ADCY1 group -> 3',5'-Cyclic AMP
  3',5'-Cyclic AMP -> PRKACG/PRKACA/PRKACB
  PRKACG/PRKACA/PRKACB -> Sodium cation/Calcium cation
  PRKACG/PRKACA/PRKACB -> ADCY1 group
  PRKACG/PRKACA/PRKACB -> MAPK3/MAPK1 (indirect effect)
  Sodium cation/Calcium cation -> CAMK2G group (CAMK2G, CAMK2A, CAMK2B, CAMK2D, CAMK4); FYN
  FYN -> PIK3CD group (PIK3CD, PIK3CB, PIK3CA, PIK3R2, PIK3R3, PIK3R1)
  PIK3CD group -> AKT1/AKT2/AKT3 (phosphorylation)
  AKT1/AKT2/AKT3 -> BCL2
  CAMK2G group -> MAPK3/MAPK1 (indirect effect)
  MAPK3/MAPK1 -> CREB1 group (CREB1, ATF4, CREB3L4, CREB3L2, CREB3L3, CREB3, CREB3L1, CREB5) (indirect effect)
  CHRNA7 group -> JAK2
  JAK2 -> PIK3CD group

## Genes
  CHAT (105517717): choline O-acetyltransferase isoform X1 [K00623; EC 2.3.1.6]
  PIK3CD (105507333): phosphatidylinositol 4,5-bisphosphate 3-kinase catalytic subunit delta isoform [K00922; EC 2.7.1.153]
  PIK3CB (105523405): phosphatidylinositol 4,5-bisphosphate 3-kinase catalytic subunit beta isoform [K00922; EC 2.7.1.153]
  PIK3CA (105523708): phosphatidylinositol 4,5-bisphosphate 3-kinase catalytic subunit alpha isoform [K00922; EC 2.7.1.153]
  ACHE (105513108): acetylcholinesterase isoform X1 [K01049; EC 3.1.1.7]
  BCL2 (105520028): apoptosis regulator Bcl-2 [K02161]
  PIK3R2 (105500411): phosphatidylinositol 3-kinase regulatory subunit beta [K02649]
  PIK3R3 (105515019): phosphatidylinositol 3-kinase regulatory subunit gamma isoform X1 [K02649]
  PIK3R1 (105524169): phosphatidylinositol 3-kinase regulatory subunit alpha isoform X1 [K02649]
  PRKCA (105503488): protein kinase C alpha type [K02677; EC 2.7.11.13]
  HRAS (105503192): GTPase HRas isoform X1 [K02833]
  CHRM1 (105512245): muscarinic acetylcholine receptor M1 [K04129]
  CHRM2 (105511157): muscarinic acetylcholine receptor M2 [K04130]
  CHRM3 (105521472): muscarinic acetylcholine receptor M3 [K04131]
  CHRM4 (105527114): muscarinic acetylcholine receptor M4 [K04132]
  CHRM5 (105505014): muscarinic acetylcholine receptor M5 [K04133]
  CACNA1A (105519853): voltage-dependent P/Q-type calcium channel subunit alpha-1A [K04344]
  PRKACG (105516624): cAMP-dependent protein kinase catalytic subunit gamma [K04345; EC 2.7.11.11]
  PRKACA (105519745): cAMP-dependent protein kinase catalytic subunit alpha isoform X1 [K04345; EC 2.7.11.11]
  PRKACB (105521806): cAMP-dependent protein kinase catalytic subunit beta isoform X1 [K04345; EC 2.7.11.11]
  GNG12 (105508084): guanine nucleotide-binding protein G(I)/G(S)/G(O) subunit gamma-12 [K04347]
  105520803: guanine nucleotide-binding protein G(I)/G(S)/G(O) subunit gamma-12-like [K04347]
  MAP2K1 (105510526): dual specificity mitogen-activated protein kinase kinase 1 [K04368; EC 2.7.12.2]
  MAPK3 (105505634): mitogen-activated protein kinase 3 isoform X1 [K04371; EC 2.7.11.24]
  MAPK1 (105515489): mitogen-activated protein kinase 1 [K04371; EC 2.7.11.24]
  ATF4 (105527761): cyclic AMP-dependent transcription factor ATF-4 isoform X1 [K04374]
  FOS (105517139): proto-oncogene c-Fos isoform X1 [K04379]
  JAK2 (105508462): tyrosine-protein kinase JAK2 isoform X1 [K04447; EC 2.7.10.2]
  AKT1 (105518411): RAC-alpha serine/threonine-protein kinase isoform X1 [K04456; EC 2.7.11.1]
  AKT2 (105519178): RAC-beta serine/threonine-protein kinase [K04456; EC 2.7.11.1]
  AKT3 (105521497): RAC-gamma serine/threonine-protein kinase isoform X1 [K04456; EC 2.7.11.1]
  CAMK2G (105502029): calcium/calmodulin-dependent protein kinase type II subunit gamma [K04515; EC 2.7.11.17]
  CAMK2A (105504229): calcium/calmodulin-dependent protein kinase type II subunit alpha isoform X1 [K04515; EC 2.7.11.17]
  CAMK2B (105515058): calcium/calmodulin-dependent protein kinase type II subunit beta [K04515; EC 2.7.11.17]
  CAMK2D (105516259): calcium/calmodulin-dependent protein kinase type II subunit delta isoform X1 [K04515; EC 2.7.11.17]
  GNAO1 (105525409): guanine nucleotide-binding protein G(o) subunit alpha isoform X1 [K04534]
  GNB1 (105503945): guanine nucleotide-binding protein G(I)/G(S)/G(T) subunit beta-1 [K04536]
  GNB2 (105513099): guanine nucleotide-binding protein G(I)/G(S)/G(T) subunit beta-2 [K04537]
  105523712: guanine nucleotide-binding protein subunit beta-4 [K04538]
  GNB5 (105502226): guanine nucleotide-binding protein subunit beta-5 [K04539]
  GNG3 (105512258): guanine nucleotide-binding protein G(I)/G(S)/G(O) subunit gamma-3 [K04540]
  GNG5 (105507261): guanine nucleotide-binding protein G(I)/G(S)/G(O) subunit gamma-5 [K04542]
  GNG11 (105521045): guanine nucleotide-binding protein G(I)/G(S)/G(O) subunit gamma-11 [K04546]
  GNGT1 (105521044): guanine nucleotide-binding protein G(T) subunit gamma-T1 [K04548]
  GNGT2 (105524588): guanine nucleotide-binding protein G(I)/G(S)/G(O) subunit gamma-T2 [K04549]
  GNAI1 (105501681): guanine nucleotide-binding protein G(i) subunit alpha-1 [K04630]
  GNAI2 (105509681): guanine nucleotide-binding protein G(i) subunit alpha-2 isoform X1 [K04630]
  GNAI3 (105516095): guanine nucleotide-binding protein G(k) subunit alpha [K04630]
  GNAQ (105520744): guanine nucleotide-binding protein G(q) subunit alpha [K04634]
  GNA11 (105527658): guanine nucleotide-binding protein subunit alpha-11 [K04635]
  CHRNA3 (105509242): nicotinic acetylcholine receptor alpha-3 [K04805]
  CHRNA4 (105506347): nicotinic acetylcholine receptor alpha-4 [K04806]
  CHRNA6 (105522552): nicotinic acetylcholine receptor alpha-6 [K04808]
  CHRNA7 (105516898): neuronal acetylcholine receptor subunit alpha-7 [K04809]
  CHRNB2 (105502008): nicotinic acetylcholine receptor beta-2 [K04813]
  CHRNB4 (105509243): nicotinic acetylcholine receptor beta-4 [K04815]
  CACNA1B (105522784): voltage-dependent N-type calcium channel subunit alpha-1B [K04849]
  CACNA1C (105503912): voltage-dependent L-type calcium channel subunit alpha-1C isoform X1 [K04850]
  CACNA1D (105515441): voltage-dependent L-type calcium channel subunit alpha-1D isoform X1 [K04851]
  CACNA1F (105514987): voltage-dependent L-type calcium channel subunit alpha-1F isoform X1 [K04853]
  CACNA1S (105504320): voltage-dependent L-type calcium channel subunit alpha-1S [K04857]
  KCNQ1 (105503240): potassium voltage-gated channel KQT-like subfamily member 1 [K04926]
  KCNQ2 (105506409): potassium voltage-gated channel KQT-like subfamily member 2 [K04927]
  KCNQ3 (105509132): potassium voltage-gated channel KQT-like subfamily member 3 [K04928]
  KCNQ4 (105521142): potassium voltage-gated channel KQT-like subfamily member 4 [K04929]
  KCNQ5 (105513541): potassium voltage-gated channel KQT-like subfamily member 5 [K04930]
  ITPR1 (105508383): inositol 1,4,5-trisphosphate receptor type 1 [K04958]
  ITPR2 (105515211): inositol 1,4,5-trisphosphate receptor type 2 [K04959]
  ITPR3 (105514217): inositol 1,4,5-trisphosphate receptor type 3 [K04960]
  KCNJ2 (105506291): potassium inwardly-rectifying channel subfamily J member 2 [K04996]
  KCNJ3 (105501479): potassium inwardly-rectifying channel subfamily J member 3 [K04997]
  KCNJ6 (105520351): G protein-activated inward rectifier potassium channel 2 [K05000]
  KCNJ12 (105526516): potassium inwardly-rectifying channel subfamily J member 12/18 [K05005]
  KCNJ14 (105514806): potassium inwardly-rectifying channel subfamily J member 14 [K05007]
  FYN (105506747): tyrosine-protein kinase Fyn isoform X1 [K05703; EC 2.7.10.2]
  PLCB2 (105505028): 1-phosphatidylinositol 4,5-bisphosphate phosphodiesterase beta-2 [K05858; EC 3.1.4.11]
  PLCB1 (105510999): 1-phosphatidylinositol 4,5-bisphosphate phosphodiesterase beta-1 [K05858; EC 3.1.4.11]
  PLCB3 (105512214): 1-phosphatidylinositol 4,5-bisphosphate phosphodiesterase beta-3 [K05858; EC 3.1.4.11]
  PLCB4 (105516588): 1-phosphatidylinositol 4,5-bisphosphate phosphodiesterase beta-4 isoform X1 [K05858; EC 3.1.4.11]
  CAMK4 (105523476): calcium/calmodulin-dependent protein kinase type IV [K05869; EC 2.7.11.17]
  CREB1 (105517357): cyclic AMP-responsive element-binding protein 1 isoform X1 [K05870]
  GNB3 (105519004): guanine nucleotide-binding protein G(I)/G(S)/G(T) subunit beta-3 [K07825]
  GNG2 (105525968): guanine nucleotide-binding protein G(I)/G(S)/G(O) subunit gamma-2 isoform X1 [K07826]
  KRAS (105515217): GTPase KRas isoform X1 [K07827]
  105504520: GTPase NRas [K07828]
  NRAS (105505387): GTPase NRas [K07828]
  ADCY1 (105515072): adenylate cyclase type 1 [K08041; EC 4.6.1.1]
  ADCY2 (105510962): adenylate cyclase type 2 [K08042; EC 4.6.1.1]
  ADCY3 (105518129): adenylate cyclase type 3 [K08043; EC 4.6.1.1]
  ADCY4 (105503715): adenylate cyclase type 4 [K08044; EC 4.6.1.1]
  ADCY5 (105517990): adenylate cyclase type 5 isoform X1 [K08045; EC 4.6.1.1]
  ADCY6 (105507648): adenylate cyclase type 6 isoform X1 [K08046; EC 4.6.1.1]
  ADCY7 (105514953): adenylate cyclase type 7 isoform X1 [K08047; EC 4.6.1.1]
  ADCY8 (105509064): adenylate cyclase type 8 isoform X1 [K08048; EC 4.6.1.1]
  ADCY9 (105525627): adenylate cyclase type 9 [K08049; EC 4.6.1.1]
  CREB5 (105509398): cyclic AMP-responsive element-binding protein 5 isoform X1 [K09047]
  CREB3L4 (105501991): cyclic AMP-responsive element-binding protein 3-like protein 4 isoform X1 [K09048]
  CREB3L2 (105511389): cyclic AMP-responsive element-binding protein 3-like protein 2 [K09048]
  CREB3L3 (105512935): cyclic AMP-responsive element-binding protein 3-like protein 3 [K09048]
  CREB3 (105517772): cyclic AMP-responsive element-binding protein 3 [K09048]
  CREB3L1 (105527110): cyclic AMP-responsive element-binding protein 3-like protein 1 [K09048]
  SLC5A7 (105519339): solute carrier family 5 (high affinity choline transporter), member 7 [K14387]
  SLC18A3 (105517718): MFS transporter, DHA1 family, solute carrier family 18 (vesicular acetylcholine transporter), member A3 [K14636]
  PRKCB (105523456): protein kinase C beta type [K19662; EC 2.7.11.13]
  PRKCG (105524211): protein kinase C gamma type isoform X1 [K19663; EC 2.7.11.13]
  PIK3CG (105516130): phosphatidylinositol 4,5-bisphosphate 3-kinase catalytic subunit gamma isoform [K21289; EC 2.7.1.153]
  PIK3R5 (105523658): phosphoinositide 3-kinase regulatory subunit 5 [K21290]
  PIK3R6 (105523698): phosphoinositide 3-kinase regulatory subunit 6 [K21290]
